Thiamine diphosphate biosynthesis in Pantherophis guttatus

Class: Cofactor biosynthesis. Proteins placed by automatic annotation (unreviewed entries).

Sub-pathway: thiamine diphosphate from thiamine
Step 1 of 1. Genes: TPK1 (A0A6P9BXI6)
  thiamine + UTP = thiamine diphosphate + UMP + H(+) [RHEA:79423]
